L-homocysteine biosynthesis in Rhododendron simsii

Class: Amino-acid biosynthesis. Proteins placed by automatic annotation (unreviewed entries).

Sub-pathway: L-homocysteine from S-adenosyl-L-homocysteine
Step 1 of 1: adenosylhomocysteinase (EC 3.13.2.1). Genes: RHSIM_Rhsim08G0182800 (A0A834GHF5), RHSIM_Rhsim02G0062100 (A0A834HBZ4)
  S-adenosyl-L-homocysteine + H2O = L-homocysteine + adenosine [RHEA:21708]
